A KEGG organism pathway
Organism: Bactrocera dorsalis (oriental fruit fly) (Eukaryotes > Animals > Insects > Diptera)
Projected from a reference pathway through KEGG orthologs, so not all of it need apply to this organism.

Genes:
CkIIbeta (105224938): casein kinase II subunit beta isoform X1 [K03115]
CkIIalpha (105225126): casein kinase II subunit alpha [K03097; EC 2.7.11.1]
Mat89Ba (105223338): nucleolar protein 6 [K14544]
105222801: ribosomal RNA-processing protein 7 homolog A [K14545]
105228100: WD repeat-containing protein 43 [K14546]
l(3)72Dn (105226475): U3 small nucleolar RNA-associated protein 4 homolog [K14548]
105222200: U3 small nucleolar RNA-associated protein 15 homolog [K14549]
l(2)k09022 (105227280): HEAT repeat-containing protein 1 homolog [K14550]
l(2)05287 (105224199): WD repeat-containing protein 75 [K14552]
wcd (105222115): U3 small nucleolar RNA-associated protein 18 homolog [K14553]
105229899: WD repeat-containing protein 36 [K14554]
105222326: transducin beta-like protein 3 [K14555]
105230230: WD repeat-containing protein 3 [K14556]
105225917: uncharacterized protein LOC105225917 [K14557]
105222593: periodic tryptophan protein 2 homolog [K14558]
105228496: U3 small nucleolar ribonucleoprotein protein MPP10 [K14559]
105226826: U3 small nucleolar ribonucleoprotein protein IMP3 [K14560]
105222618: brix domain-containing protein ZK795.3 [K14561]
Fib (105228171): rRNA 2'-O-methyltransferase fibrillarin [K14563; EC 2.1.1.-]
Nop56 (105232569): nucleolar protein 56 [K14564]
nop5 (125775283): nucleolar protein 58 [K14565]
hoip (105226454): NHP2-like protein 1 homolog [K12845]
Nop60B (105224702): H/ACA ribonucleoprotein complex subunit 4 [K11131; EC 5.4.99.-]
NHP2 (105229256): H/ACA ribonucleoprotein complex subunit 2-like protein [K11129]
Gar1 (105233620): probable H/ACA ribonucleoprotein complex subunit 1 [K11128]
Nop10 (105229667): H/ACA ribonucleoprotein complex subunit 3 [K11130]
Bka (105231956): rRNA-processing protein FCF1 homolog [K14566]
105225240: U3 small nucleolar RNA-associated protein 14 homolog A [K14567]
drosha (105228896): ribonuclease 3 [K03685; EC 3.1.26.3]
105232007: ribosomal RNA small subunit methyltransferase NEP1 [K14568; EC 2.1.1.260]
105224868: ribosome biogenesis protein BMS1 homolog [K14569]
l(1)G0020 (105223175): RNA cytidine acetyltransferase [K14521; EC 2.3.1.-]
Rtc1 (105222975): probable RNA 3'-terminal phosphate cyclase-like protein [K11108]
Pop1 (105224740): ribonucleases P/MRP protein subunit POP1 [K01164; EC 3.1.26.5]
Pop4 (105224757): ribonuclease P protein subunit p29 [K03538; EC 3.1.26.5]
Pop5 (105227947): ribonuclease P/MRP protein subunit POP5 [K03537; EC 3.1.26.5]
Rpp25 (105230618): ribonuclease P protein subunit p25-like protein [K14525; EC 3.1.26.5]
Rpp30 (105224190): ribonuclease P protein subunit p30 [K03539; EC 3.1.26.5]
prage (105232943): transcription factor kayak [K14570; EC 3.1.-.-]
105232944: putative exonuclease GOR [K14570; EC 3.1.-.-]
105232945: putative exonuclease GOR [K14570; EC 3.1.-.-]
105233039: putative exonuclease GOR [K14570; EC 3.1.-.-]
105227586: RNA exonuclease 1 homolog [K14570; EC 3.1.-.-]
125778047: uncharacterized protein LOC125778047 [K14570; EC 3.1.-.-]
125778048: putative exonuclease GOR [K14570; EC 3.1.-.-]
125778049: putative exonuclease GOR [K14570; EC 3.1.-.-]
Rexo5 (105221856): uncharacterized protein LOC105221856 [K14570; EC 3.1.-.-]
105232550: probable oligoribonuclease [K13288; EC 3.1.-.-]
pcm (105233326): 5'-3' exoribonuclease 1 [K12618; EC 3.1.13.-]
Rat1 (105231505): 5'-3' exoribonuclease 2 homolog [K12619; EC 3.1.13.-]
Non1 (105229978): nucleolar GTP-binding protein 1 [K06943]
Ns2 (105224668): nucleolar GTP-binding protein 2 [K14537]
Ns1 (105223080): guanine nucleotide-binding protein-like 3 homolog isoform X1 [K14538]
smid (105230572): nuclear valosin-containing protein-like isoform X2 [K14571]
105225430: midasin [K14572]
105225370: RNA-binding protein 28 [K14573]
105225517: RNA-binding protein NOB1 [K11883]
Ran (105230351): GTP-binding nuclear protein Ran [K07936]
emb (105225645): exportin-1 [K14290]
Nmd3 (105232194): 60S ribosomal export protein NMD3 [K07562]
sbr (105230383): nuclear RNA export factor 1 [K14284]
Nxt1 (105228645): NTF2-related export protein [K14285]
eIF6 (105228679): eukaryotic translation initiation factor 6 [K03264]
Sbds (105225620): ribosome maturation protein SBDS [K14574]
105226514: elongation factor-like GTPase 1 isoform X1 [K14536; EC 3.6.5.-]
Ns3 (105232173): large subunit GTPase 1 homolog [K14539; EC 3.6.1.-]
105231202: ATPase family protein 2 homolog [K14575]
Ak6 (105225104): adenylate kinase isoenzyme 6 homolog [K18532; EC 2.7.4.3]
RIOK1 (105224742): serine/threonine-protein kinase RIO1 [K07178; EC 2.7.11.1]
RIOK2 (105229517): uncharacterized protein LOC105229517 [K07179; EC 2.7.11.1]

The pathway described above: Ribosome biogenesis in eukaryotes - Bactrocera dorsalis (oriental fruit fly)
KEGG pathway bdr03008
Class: Genetic Information Processing > Translation
